Tetrahydrofolate biosynthesis in Pseudalgibacter alginicilyticus

Class: Cofactor biosynthesis. Proteins placed by automatic annotation (unreviewed entries).

Sub-pathway: 2-amino-4-hydroxy-6-hydroxymethyl-7,8-dihydropteridine diphosphate from 7,8-dihydroneopterin triphosphate
Step 3 of 4: dihydroneopterin aldolase (EC 4.1.2.25). Genes: APS56_11015 (A0A0P0CMB9)
  7,8-dihydroneopterin = 6-hydroxymethyl-7,8-dihydropterin + glycolaldehyde [RHEA:10540]

Sub-pathway: 7,8-dihydrofolate from 2-amino-4-hydroxy-6-hydroxymethyl-7,8-dihydropteridine diphosphate and 4-aminobenzoate
Step 1 of 2: dihydropteroate synthase (EC 2.5.1.15). Genes: APS56_04970 (A0A0P0D9Q2)
  (7,8-dihydropterin-6-yl)methyl diphosphate + 4-aminobenzoate = 7,8-dihydropteroate + diphosphate [RHEA:19949]

Not placed at a step:
Other members. Genes: APS56_08840 (A0A0N7HYG9), APS56_13215 (A0A0P0CT57)
